# Chromatin organisation > DNA methylation > RNA-directed DNA methylation (RdDM) pathway > endoribonuclease (DCL3)

Organism: Magnolia biondii
Source: MapMan bin assignment (PLAZA 5.0)

Genes assigned to this bin (1):
- MBI16_g41119_MAGBIO

Identifier: 12.5.1.8
Parent bin: Chromatin organisation > DNA methylation > RNA-directed DNA methylation (RdDM) pathway
